RNA processing > organelle machinery > RNA modification > C-to-U RNA editing > PPR-type RNA editing factor activities > RNA editing factor (MEF11)
Zostera marina, MapMan bin assignment (PLAZA 5.0)

Identifier: 16.11.3.3.4.9
Parent bin: RNA processing > organelle machinery > RNA modification > C-to-U RNA editing > PPR-type RNA editing factor activities

Genes assigned to this bin (1):
- Zosma04g00500
